Organism: Natranaerobius trueperi. Proteins placed by automatic annotation (unreviewed entries).

Sub-pathway: L-histidine from 5-phospho-alpha-D-ribose 1-diphosphate
Step 1 of 9: ATP phosphoribosyltransferase (EC 2.4.2.17). Genes: hisG (CDO51_06700, A0A226C081)
  1-(5-phospho-beta-D-ribosyl)-ATP + diphosphate = 5-phospho-alpha-D-ribose 1-diphosphate + ATP [RHEA:18473]
Step 3 of 9: phosphoribosyl-AMP cyclohydrolase (EC 3.5.4.19); phosphoribosyl-ATP diphosphatase (EC 3.6.1.31). Genes: hisI (CDO51_06680, A0A226BXL5)
  1-(5-phospho-beta-D-ribosyl)-5'-AMP + H2O = 1-(5-phospho-beta-D-ribosyl)-5-[(5-phospho-beta-D-ribosylamino)methylideneamino]imidazole-4-carboxamide [RHEA:20049]
  1-(5-phospho-beta-D-ribosyl)-ATP + H2O = 1-(5-phospho-beta-D-ribosyl)-5'-AMP + diphosphate + H(+) [RHEA:22828]
Step 5 of 9: imidazole glycerol-phosphate synthase (EC 4.3.2.10). Genes: hisF (CDO51_06685, A0A226BZK9)
  5-[(5-phospho-1-deoxy-D-ribulos-1-ylimino)methylamino]-1-(5-phospho-beta-D-ribosyl)imidazole-4-carboxamide + L-glutamine = D-erythro-1-(imidazol-4-yl)glycerol 3-phosphate + 5-amino-1-(5-phospho-beta-D-ribosyl)imidazole-4-carboxamide + L-glutamate + H(+) [RHEA:24793]
Step 5 of 9: imidazole glycerol-phosphate synthase (EC 4.3.2.10); 1-(5-phosphoribosyl)-5-[(5-phosphoribosylamino)methylideneamino]imidazole-4-carboxamide isomerase (EC 5.3.1.16); glutaminase (EC 3.5.1.2). Genes: hisA (CDO51_06690, A0A226BXW2)
  5-[(5-phospho-1-deoxy-D-ribulos-1-ylimino)methylamino]-1-(5-phospho-beta-D-ribosyl)imidazole-4-carboxamide + L-glutamine = D-erythro-1-(imidazol-4-yl)glycerol 3-phosphate + 5-amino-1-(5-phospho-beta-D-ribosyl)imidazole-4-carboxamide + L-glutamate + H(+) [RHEA:24793]
  1-(5-phospho-beta-D-ribosyl)-5-[(5-phospho-beta-D-ribosylamino)methylideneamino]imidazole-4-carboxamide = 5-[(5-phospho-1-deoxy-D-ribulos-1-ylimino)methylamino]-1-(5-phospho-beta-D-ribosyl)imidazole-4-carboxamide [RHEA:15469]
  L-glutamine + H2O = L-glutamate + NH4(+) [RHEA:15889]
Step 6 of 9: imidazoleglycerol-phosphate dehydratase (EC 4.2.1.19). Genes: hisB (CDO51_06695, A0A226BXQ4)
  D-erythro-1-(imidazol-4-yl)glycerol 3-phosphate = 3-(imidazol-4-yl)-2-oxopropyl phosphate + H2O [RHEA:11040]
Step 7 of 9: histidinol-phosphate transaminase (EC 2.6.1.9). Genes: hisC (CDO51_06670, A0A226BXW9)
  L-histidinol phosphate + 2-oxoglutarate = 3-(imidazol-4-yl)-2-oxopropyl phosphate + L-glutamate [RHEA:23744]
Step 8 of 9: histidinol-phosphatase (EC 3.1.3.15). Genes: CDO51_06675 (A0A226BYC6)
  L-histidinol phosphate + H2O = L-histidinol + phosphate [RHEA:14465]
Step 9 of 9: histidinol dehydrogenase (EC 1.1.1.23). Genes: hisD (CDO51_09315, A0A226BWI1)
  L-histidinol + 2 NAD(+) + H2O = L-histidine + 2 NADH + 3 H(+) [RHEA:20641]

Not placed at a step:
Other members. Genes: hisZ (CDO51_06705, A0A226BXM0)

Pathway: L-histidine biosynthesis (amino-acid biosynthesis) in Natranaerobius trueperi.
